# Tropane, piperidine and pyridine alkaloid biosynthesis - Chitinophaga caseinilytica KACC 19118
KEGG pathway cnca00960
Organism: Chitinophaga caseinilytica KACC 19118
Projected from a reference pathway through KEGG orthologs, so not all of it need apply to this organism.
Only part of this genome's gene assignments is listed here.
Class: Metabolism > Biosynthesis of other secondary metabolites

## Reactions
  L-Phenylalanine <=> Phenylpyruvate. L-Phenylalanine + 2-Oxoglutarate <=> Phenylpyruvate + L-Glutamate (R00694, EC 2.6.1.9). Catalysed by histidinol-phosphate aminotransferase: hisC (WJU22_25700).
